DNA damage response > DNA repair mechanisms > homologous recombination repair (HR) > Smc5-Smc6 complex > SMC6 component
Chondrus crispus, MapMan bin assignment (Mercator4 X4, Ensembl Plants 39)

Identifier: 14.5.6.5.2
Parent bin: DNA damage response > DNA repair mechanisms > homologous recombination repair (HR) > Smc5-Smc6 complex

Genes assigned to this bin (1):
- CHC_T00000096001 (hypothetical protein)
